Organism: Coffea canephora
Source: MapMan bin assignment (PLAZA 5.0)

Genes assigned to this bin (1):
- Cc06_g10940

MapMan bin: Protein homeostasis > proteolysis > metallopeptidase activities > M16 families > peptidase (PQQL-like)
Identifier: 19.4.5.4.1
Parent bin: Protein homeostasis > proteolysis > metallopeptidase activities > M16 families
